Secondary metabolism > terpenoids > carotenoid biosynthesis > carotenes
Lolium perenne, MapMan bin assignment (PLAZA 5.0)

Identifier: 9.1.6.1
Parent bin: Secondary metabolism > terpenoids > carotenoid biosynthesis
Child terms with annotated genes: Secondary metabolism > terpenoids > carotenoid biosynthesis > carotenes > phytoene synthase (PSY) (3); Secondary metabolism > terpenoids > carotenoid biosynthesis > carotenes > phytoene desaturase (PDS) (1); Secondary metabolism > terpenoids > carotenoid biosynthesis > carotenes > zeta-carotene isomerase (Z-ISO) (1); Secondary metabolism > terpenoids > carotenoid biosynthesis > carotenes > zeta-carotene desaturase (ZDS) (1); Secondary metabolism > terpenoids > carotenoid biosynthesis > carotenes > lycopene beta cyclase (LCY-b) (1); Secondary metabolism > terpenoids > carotenoid biosynthesis > carotenes > carotenoid isomerase (CrtISO) (1)

Secondary metabolism > terpenoids > carotenoid biosynthesis > carotenes > phytoene synthase (PSY) (3):
- V3.Lp_chr5_0G17554
- V3.Lp_chr5_0G18388
- V3.Lp_chr7_0.1G12564

Secondary metabolism > terpenoids > carotenoid biosynthesis > carotenes > phytoene desaturase (PDS) (1):
V3.Lp_chr4_0G25018

Secondary metabolism > terpenoids > carotenoid biosynthesis > carotenes > zeta-carotene isomerase (Z-ISO) (1):
V3.Lp_chr3_0G23266

Secondary metabolism > terpenoids > carotenoid biosynthesis > carotenes > zeta-carotene desaturase (ZDS) (1):
- V3.Lp_chr2_0G10478

Secondary metabolism > terpenoids > carotenoid biosynthesis > carotenes > lycopene beta cyclase (LCY-b) (1):
V3.Lp_chr6_0G5928

Secondary metabolism > terpenoids > carotenoid biosynthesis > carotenes > carotenoid isomerase (CrtISO) (1):
- V3.Lp_chr4_0G15304
